A KEGG organism pathway
Organism: Nitrosococcus oceani (Prokaryotes > Bacteria > other Gammaproteobacteria > Nitrosococcus)
The steps and any description are KEGG's general ones. This genome's genes are matched to them by orthology.

## Reaction sequence 1
Step 1: Acetyl-[acyl-carrier protein] + Malonyl-[acyl-carrier protein] => Acetoacetyl-[acp]. Acetyl-[acyl-carrier protein] + Malonyl-[acyl-carrier protein] <=> Acetoacetyl-[acp] + CO2 + Acyl-carrier protein (R04355, EC 2.3.1.179, 2.3.1.41). Catalysed by 3-oxoacyl-[acyl-carrier-protein] synthase I: Noc_1777; 3-oxoacyl-[acyl-carrier-protein] synthase II: Noc_1663.
Step 2: Acetoacetyl-[acp] <=> (3R)-3-Hydroxybutanoyl-[acyl-carrier protein]. (3R)-3-Hydroxybutanoyl-[acyl-carrier protein] + NADP+ <=> Acetoacetyl-[acp] + NADPH + H+ (R04533, EC 1.1.1.100). Catalysed by 3-oxoacyl-[acyl-carrier protein] reductase: Noc_1665.
Step 3: (3R)-3-Hydroxybutanoyl-[acyl-carrier protein] <=> But-2-enoyl-[acyl-carrier protein]. (3R)-3-Hydroxybutanoyl-[acyl-carrier protein] <=> But-2-enoyl-[acyl-carrier protein] + H2O (R04428, EC 4.2.1.59). Catalysed by 3-hydroxyacyl-[acyl-carrier protein] dehydratase / trans-2-decenoyl-[acyl-carrier protein] isomerase: Noc_2113; 3-hydroxyacyl-[acyl-carrier-protein] dehydratase: Noc_0818.
Step 4: But-2-enoyl-[acyl-carrier protein] <=> Butyryl-[acp]. Butyryl-[acp] + NAD+ <=> But-2-enoyl-[acyl-carrier protein] + NADH + H+ (R04429, EC 1.3.1.9). Catalysed by enoyl-[acyl-carrier protein] reductase I: Noc_1769. Alternatively: Butyryl-[acp] + NADP+ <=> But-2-enoyl-[acyl-carrier protein] + NADPH + H+ (R04430, EC 1.3.1.10). Catalysed by enoyl-[acyl-carrier protein] reductase I: Noc_1769.
Step 5: Butyryl-[acp] + Malonyl-[acyl-carrier protein] => 3-Oxohexanoyl-[acp]. Butyryl-[acp] + Malonyl-[acyl-carrier protein] <=> 3-Oxohexanoyl-[acp] + CO2 + Acyl-carrier protein (R04952, EC 2.3.1.179, 2.3.1.41). Catalysed by 3-oxoacyl-[acyl-carrier-protein] synthase I: Noc_1777; 3-oxoacyl-[acyl-carrier-protein] synthase II: Noc_1663.
Step 6: 3-Oxohexanoyl-[acp] <=> (3R)-3-Hydroxyhexanoyl-[acyl-carrier protein]. (3R)-3-Hydroxyhexanoyl-[acyl-carrier protein] + NADP+ <=> 3-Oxohexanoyl-[acp] + NADPH + H+ (R04953, EC 1.1.1.100). Catalysed by 3-oxoacyl-[acyl-carrier protein] reductase: Noc_1665.
Step 7: (3R)-3-Hydroxyhexanoyl-[acyl-carrier protein] <=> trans-Hex-2-enoyl-[acp]. (3R)-3-Hydroxyhexanoyl-[acyl-carrier protein] <=> trans-Hex-2-enoyl-[acp] + H2O (R04954, EC 4.2.1.59). Catalysed by 3-hydroxyacyl-[acyl-carrier protein] dehydratase / trans-2-decenoyl-[acyl-carrier protein] isomerase: Noc_2113; 3-hydroxyacyl-[acyl-carrier-protein] dehydratase: Noc_0818.
Step 8: trans-Hex-2-enoyl-[acp] <=> Hexanoyl-[acp]. Hexanoyl-[acp] + NAD+ <=> trans-Hex-2-enoyl-[acp] + NADH + H+ (R04955, EC 1.3.1.9). Catalysed by enoyl-[acyl-carrier protein] reductase I: Noc_1769. Alternatively: Hexanoyl-[acp] + NADP+ <=> trans-Hex-2-enoyl-[acp] + NADPH + H+ (R04956, EC 1.3.1.10). Catalysed by enoyl-[acyl-carrier protein] reductase I: Noc_1769.
Step 9: Hexanoyl-[acp] + Malonyl-[acyl-carrier protein] => 3-Oxooctanoyl-[acp]. Hexanoyl-[acp] + Malonyl-[acyl-carrier protein] <=> 3-Oxooctanoyl-[acp] + CO2 + Acyl-carrier protein (R04957, EC 2.3.1.179, 2.3.1.41). Catalysed by 3-oxoacyl-[acyl-carrier-protein] synthase I: Noc_1777; 3-oxoacyl-[acyl-carrier-protein] synthase II: Noc_1663.
Step 10: 3-Oxooctanoyl-[acp] <=> (3R)-3-Hydroxyoctanoyl-[acyl-carrier protein]. (3R)-3-Hydroxyoctanoyl-[acyl-carrier protein] + NADP+ <=> 3-Oxooctanoyl-[acp] + NADPH + H+ (R04536, EC 1.1.1.100). Catalysed by 3-oxoacyl-[acyl-carrier protein] reductase: Noc_1665.
Step 11: (3R)-3-Hydroxyoctanoyl-[acyl-carrier protein] <=> trans-Oct-2-enoyl-[acp]. (3R)-3-Hydroxyoctanoyl-[acyl-carrier protein] <=> trans-Oct-2-enoyl-[acp] + H2O (R04537, EC 4.2.1.59). Catalysed by 3-hydroxyacyl-[acyl-carrier protein] dehydratase / trans-2-decenoyl-[acyl-carrier protein] isomerase: Noc_2113; 3-hydroxyacyl-[acyl-carrier-protein] dehydratase: Noc_0818.
Step 12: trans-Oct-2-enoyl-[acp] <=> Octanoyl-[acp]. Octanoyl-[acp] + NAD+ <=> trans-Oct-2-enoyl-[acp] + NADH + H+ (R04958, EC 1.3.1.9). Catalysed by enoyl-[acyl-carrier protein] reductase I: Noc_1769. Alternatively: Octanoyl-[acp] + NADP+ <=> trans-Oct-2-enoyl-[acp] + NADPH + H+ (R04959, EC 1.3.1.10). Catalysed by enoyl-[acyl-carrier protein] reductase I: Noc_1769.
Step 13: Octanoyl-[acp] + Malonyl-[acyl-carrier protein] => 3-Oxodecanoyl-[acp]. Octanoyl-[acp] + Malonyl-[acyl-carrier protein] <=> 3-Oxodecanoyl-[acp] + CO2 + Acyl-carrier protein (R04960, EC 2.3.1.179, 2.3.1.41). Catalysed by 3-oxoacyl-[acyl-carrier-protein] synthase I: Noc_1777; 3-oxoacyl-[acyl-carrier-protein] synthase II: Noc_1663.
Step 14: 3-Oxodecanoyl-[acp] <=> (3R)-3-Hydroxydecanoyl-[acyl-carrier protein]. (3R)-3-Hydroxydecanoyl-[acyl-carrier protein] + NADP+ <=> 3-Oxodecanoyl-[acp] + NADPH (R04534, EC 1.1.1.100). Catalysed by 3-oxoacyl-[acyl-carrier protein] reductase: Noc_1665.
Step 15: (3R)-3-Hydroxydecanoyl-[acyl-carrier protein] <=> trans-Dec-2-enoyl-[acp]. (3R)-3-Hydroxydecanoyl-[acyl-carrier protein] <=> trans-Dec-2-enoyl-[acp] + H2O (R04535, EC 4.2.1.59). Catalysed by 3-hydroxyacyl-[acyl-carrier protein] dehydratase / trans-2-decenoyl-[acyl-carrier protein] isomerase: Noc_2113; 3-hydroxyacyl-[acyl-carrier-protein] dehydratase: Noc_0818.
Step 16: trans-Dec-2-enoyl-[acp] <=> Decanoyl-[acp]. Decanoyl-[acp] + NAD+ <=> trans-Dec-2-enoyl-[acp] + NADH + H+ (R04961, EC 1.3.1.9). Catalysed by enoyl-[acyl-carrier protein] reductase I: Noc_1769. Alternatively: Decanoyl-[acp] + NADP+ <=> trans-Dec-2-enoyl-[acp] + NADPH + H+ (R04962, EC 1.3.1.10). Catalysed by enoyl-[acyl-carrier protein] reductase I: Noc_1769.
Step 17: Decanoyl-[acp] + Malonyl-[acyl-carrier protein] => 3-Oxododecanoyl-[acp]. Decanoyl-[acp] + Malonyl-[acyl-carrier protein] <=> 3-Oxododecanoyl-[acp] + CO2 + Acyl-carrier protein (R04963, EC 2.3.1.179, 2.3.1.41). Catalysed by 3-oxoacyl-[acyl-carrier-protein] synthase I: Noc_1777; 3-oxoacyl-[acyl-carrier-protein] synthase II: Noc_1663.
Step 18: 3-Oxododecanoyl-[acp] <=> (3R)-3-Hydroxydodecanoyl-[acyl-carrier protein]. (3R)-3-Hydroxydodecanoyl-[acyl-carrier protein] + NADP+ <=> 3-Oxododecanoyl-[acp] + NADPH + H+ (R04964, EC 1.1.1.100). Catalysed by 3-oxoacyl-[acyl-carrier protein] reductase: Noc_1665.
Step 19: (3R)-3-Hydroxydodecanoyl-[acyl-carrier protein] <=> trans-Dodec-2-enoyl-[acp]. (3R)-3-Hydroxydodecanoyl-[acyl-carrier protein] <=> trans-Dodec-2-enoyl-[acp] + H2O (R04965, EC 4.2.1.59). Catalysed by 3-hydroxyacyl-[acyl-carrier protein] dehydratase / trans-2-decenoyl-[acyl-carrier protein] isomerase: Noc_2113; 3-hydroxyacyl-[acyl-carrier-protein] dehydratase: Noc_0818.
Step 20: trans-Dodec-2-enoyl-[acp] <=> Dodecanoyl-[acyl-carrier protein]. Dodecanoyl-[acyl-carrier protein] + NAD+ <=> trans-Dodec-2-enoyl-[acp] + NADH + H+ (R04724, EC 1.3.1.9). Catalysed by enoyl-[acyl-carrier protein] reductase I: Noc_1769. Alternatively: Dodecanoyl-[acyl-carrier protein] + NADP+ <=> trans-Dodec-2-enoyl-[acp] + NADPH + H+ (R04725, EC 1.3.1.10). Catalysed by enoyl-[acyl-carrier protein] reductase I: Noc_1769.
Step 21: Dodecanoyl-[acyl-carrier protein] + Malonyl-[acyl-carrier protein] => 3-Oxotetradecanoyl-[acp]. Dodecanoyl-[acyl-carrier protein] + Malonyl-[acyl-carrier protein] <=> 3-Oxotetradecanoyl-[acp] + CO2 + Acyl-carrier protein (R04726, EC 2.3.1.179, 2.3.1.41). Catalysed by 3-oxoacyl-[acyl-carrier-protein] synthase I: Noc_1777; 3-oxoacyl-[acyl-carrier-protein] synthase II: Noc_1663.
Step 22: 3-Oxotetradecanoyl-[acp] <=> (3R)-3-Hydroxytetradecanoyl-[acyl-carrier protein]. (3R)-3-Hydroxytetradecanoyl-[acyl-carrier protein] + NADP+ <=> 3-Oxotetradecanoyl-[acp] + NADPH + H+ (R04566, EC 1.1.1.100). Catalysed by 3-oxoacyl-[acyl-carrier protein] reductase: Noc_1665.
Step 23: (3R)-3-Hydroxytetradecanoyl-[acyl-carrier protein] <=> trans-Tetradec-2-enoyl-[acp]. (3R)-3-Hydroxytetradecanoyl-[acyl-carrier protein] <=> trans-Tetradec-2-enoyl-[acp] + H2O (R04568, EC 4.2.1.59). Catalysed by 3-hydroxyacyl-[acyl-carrier protein] dehydratase / trans-2-decenoyl-[acyl-carrier protein] isomerase: Noc_2113; 3-hydroxyacyl-[acyl-carrier-protein] dehydratase: Noc_0818.
Step 24: trans-Tetradec-2-enoyl-[acp] <=> Tetradecanoyl-[acp]. Tetradecanoyl-[acp] + NAD+ <=> trans-Tetradec-2-enoyl-[acp] + NADH + H+ (R04966, EC 1.3.1.9). Catalysed by enoyl-[acyl-carrier protein] reductase I: Noc_1769. Alternatively: Tetradecanoyl-[acp] + NADP+ <=> trans-Tetradec-2-enoyl-[acp] + NADPH + H+ (R04967, EC 1.3.1.10). Catalysed by enoyl-[acyl-carrier protein] reductase I: Noc_1769.
Step 25: Tetradecanoyl-[acp] + Malonyl-[acyl-carrier protein] => 3-Oxohexadecanoyl-[acp]. Tetradecanoyl-[acp] + Malonyl-[acyl-carrier protein] <=> 3-Oxohexadecanoyl-[acp] + CO2 + Acyl-carrier protein (R04968, EC 2.3.1.179, 2.3.1.41). Catalysed by 3-oxoacyl-[acyl-carrier-protein] synthase I: Noc_1777; 3-oxoacyl-[acyl-carrier-protein] synthase II: Noc_1663.
Step 26: 3-Oxohexadecanoyl-[acp] <=> (3R)-3-Hydroxypalmitoyl-[acyl-carrier protein]. (3R)-3-Hydroxypalmitoyl-[acyl-carrier protein] + NADP+ <=> 3-Oxohexadecanoyl-[acp] + NADPH + H+ (R04543, EC 1.1.1.100). Catalysed by 3-oxoacyl-[acyl-carrier protein] reductase: Noc_1665.
Step 27: (3R)-3-Hydroxypalmitoyl-[acyl-carrier protein] <=> trans-Hexadec-2-enoyl-[acp]. (3R)-3-Hydroxypalmitoyl-[acyl-carrier protein] <=> trans-Hexadec-2-enoyl-[acp] + H2O (R04544, EC 4.2.1.59). Catalysed by 3-hydroxyacyl-[acyl-carrier protein] dehydratase / trans-2-decenoyl-[acyl-carrier protein] isomerase: Noc_2113; 3-hydroxyacyl-[acyl-carrier-protein] dehydratase: Noc_0818.
Step 28: trans-Hexadec-2-enoyl-[acp] <=> Hexadecanoyl-[acp]. Hexadecanoyl-[acp] + NAD+ <=> trans-Hexadec-2-enoyl-[acp] + NADH + H+ (R04969, EC 1.3.1.9). Catalysed by enoyl-[acyl-carrier protein] reductase I: Noc_1769. Alternatively: Hexadecanoyl-[acp] + NADP+ <=> trans-Hexadec-2-enoyl-[acp] + NADPH + H+ (R04970, EC 1.3.1.10). Catalysed by enoyl-[acyl-carrier protein] reductase I: Noc_1769.

## Reaction sequence 2 (genes listed for only part of it)
Step 1: Acetyl-CoA <=> Malonyl-CoA. ATP + Acetyl-CoA + HCO3- <=> ADP + Orthophosphate + Malonyl-CoA (R00742, EC 6.4.1.2). Catalysed by acetyl-CoA carboxylase, biotin carboxylase subunit: Noc_1051; acetyl-CoA carboxylase carboxyl transferase subunit alpha: Noc_0848; acetyl-CoA carboxylase carboxyl transferase subunit beta: Noc_1022; acetyl-CoA carboxylase biotin carboxyl carrier protein: Noc_1052.
Step 2: Malonyl-CoA => Malonyl-[acyl-carrier protein]. Malonyl-CoA + Acyl-carrier protein <=> CoA + Malonyl-[acyl-carrier protein] (R01626, EC 2.3.1.39). Catalysed by [acyl-carrier-protein] S-malonyltransferase: Noc_1666.
Step 3: From the substrate of step 1: Acetyl-CoA => Acetyl-[acyl-carrier protein]. Reaction R01624. No gene is listed for this step.
Step 4: Acetyl-[acyl-carrier protein] + Malonyl-[acyl-carrier protein] => Acetoacetyl-[acp]. Reaction R04355 (Noc_1777, Noc_1663), as in step 1 of reaction sequence 1.
* Alternative to steps 3-4: Acetyl-CoA + Malonyl-[acyl-carrier protein] => Acetoacetyl-[acp]. Acetyl-CoA + Malonyl-[acyl-carrier protein] <=> Acetoacetyl-[acp] + CoA + CO2 (R10707, EC 2.3.1.180). Catalysed by 3-oxoacyl-[acyl-carrier-protein] synthase III: Noc_1667.

## Further reactions
* Hexadecanoic acid => Palmitoyl-CoA. ATP + Hexadecanoic acid + CoA <=> AMP + Palmitoyl-CoA + Diphosphate (R01280, EC 6.2.1.3). Catalysed by long-chain-fatty-acid---CoA ligase: Noc_0825.
* Acyl-[acyl-carrier protein] + Malonyl-[acyl-carrier protein] => 3-Oxoacyl-[acyl-carrier protein]. Acyl-[acyl-carrier protein] + Malonyl-[acyl-carrier protein] <=> 3-Oxoacyl-[acyl-carrier protein] + CO2 + Acyl-carrier protein (R02768, EC 2.3.1.179, 2.3.1.41). Catalysed by 3-oxoacyl-[acyl-carrier-protein] synthase I: Noc_1777; 3-oxoacyl-[acyl-carrier-protein] synthase II: Noc_1663.
* 3-Oxoacyl-[acyl-carrier protein] <=> (3R)-3-Hydroxyacyl-[acyl-carrier protein]. (3R)-3-Hydroxyacyl-[acyl-carrier protein] + NADP+ <=> 3-Oxoacyl-[acyl-carrier protein] + NADPH + H+ (R02767, EC 1.1.1.100). Catalysed by 3-oxoacyl-[acyl-carrier protein] reductase: Noc_1665.
* (3R)-3-Hydroxyacyl-[acyl-carrier protein] <=> trans-2,3-Dehydroacyl-[acyl-carrier protein]. (3R)-3-Hydroxyacyl-[acyl-carrier protein] <=> trans-2,3-Dehydroacyl-[acyl-carrier protein] + H2O (R10208, EC 4.2.1.59). Catalysed by 3-hydroxyacyl-[acyl-carrier protein] dehydratase / trans-2-decenoyl-[acyl-carrier protein] isomerase: Noc_2113; 3-hydroxyacyl-[acyl-carrier-protein] dehydratase: Noc_0818.
* trans-2,3-Dehydroacyl-[acyl-carrier protein] <=> Acyl-[acyl-carrier protein]. Acyl-[acyl-carrier protein] + NAD+ <=> trans-2,3-Dehydroacyl-[acyl-carrier protein] + NADH + H+ (R01403, EC 1.3.1.9). Catalysed by enoyl-[acyl-carrier protein] reductase I: Noc_1769.
* trans-2,3-Dehydroacyl-[acyl-carrier protein] <=> Acyl-[acyl-carrier protein]. Acyl-[acyl-carrier protein] + NADP+ <=> trans-2,3-Dehydroacyl-[acyl-carrier protein] + NADPH + H+ (R01404, EC 1.3.1.10). Catalysed by enoyl-[acyl-carrier protein] reductase I: Noc_1769.
* Hexadecanoyl-[acp] + Malonyl-[acyl-carrier protein] => 3-Oxostearoyl-[acp]. Hexadecanoyl-[acp] + Malonyl-[acyl-carrier protein] <=> 3-Oxostearoyl-[acp] + Acyl-carrier protein + CO2 (R07762, EC 2.3.1.179, 2.3.1.41). Catalysed by 3-oxoacyl-[acyl-carrier-protein] synthase I: Noc_1777; 3-oxoacyl-[acyl-carrier-protein] synthase II: Noc_1663.
* 3-Oxostearoyl-[acp] <=> (3R)-3-Hydroxyoctadecanoyl-[acyl-carrier protein]. 3-Oxostearoyl-[acp] + NADPH + H+ <=> (3R)-3-Hydroxyoctadecanoyl-[acyl-carrier protein] + NADP+ (R07763, EC 1.1.1.100). Catalysed by 3-oxoacyl-[acyl-carrier protein] reductase: Noc_1665.
* (3R)-3-Hydroxyoctadecanoyl-[acyl-carrier protein] <=> (2E)-Octadecenoyl-[acp]. (3R)-3-Hydroxyoctadecanoyl-[acyl-carrier protein] <=> (2E)-Octadecenoyl-[acp] + H2O (R07764, EC 2.3.1.-, 4.2.1.-). Catalysed by 3-hydroxyacyl-[acyl-carrier-protein] dehydratase: Noc_0818.
* (2E)-Octadecenoyl-[acp] <=> Octadecanoyl-[acyl-carrier protein]. (2E)-Octadecenoyl-[acp] + NADH + H+ <=> Octadecanoyl-[acyl-carrier protein] + NAD+ (R07765, EC 1.3.1.9). Catalysed by enoyl-[acyl-carrier protein] reductase I: Noc_1769.
* trans-Dec-2-enoyl-[acp] <=> cis-Dec-3-enoyl-[acp] (R07639, EC 5.3.3.14). Catalysed by 3-hydroxyacyl-[acyl-carrier protein] dehydratase / trans-2-decenoyl-[acyl-carrier protein] isomerase: Noc_2113.
* Long-chain fatty acid => Long-chain acyl-CoA. ATP + Long-chain fatty acid + CoA <=> AMP + Diphosphate + Long-chain acyl-CoA (R00390, EC 6.2.1.3). Catalysed by long-chain-fatty-acid---CoA ligase: Noc_0825.

## Compounds on the reference map, across all species
Acetyl-CoA; Malonyl-CoA; Palmitoyl-CoA; Acyl-[acyl-carrier protein]; Acyl-carrier protein; Hexadecanoic acid; Malonate; Long-chain fatty acid; 3-Oxoacyl-[acyl-carrier protein]; trans-2,3-Dehydroacyl-[acyl-carrier protein]; (9Z)-Octadecenoic acid; Oleoyl-[acyl-carrier protein]; Malonyl-[acyl-carrier protein]; (3R)-3-Hydroxyacyl-[acyl-carrier protein]; Octadecanoic acid; Decanoic acid; Dodecanoic acid; Long-chain acyl-CoA; Acetyl-[acyl-carrier protein]; Octadecanoyl-[acyl-carrier protein]; cis-Dec-3-enoyl-[acp]; But-2-enoyl-[acyl-carrier protein]; (3R)-3-Hydroxybutanoyl-[acyl-carrier protein]; (3R)-3-Hydroxydecanoyl-[acyl-carrier protein]; (3R)-3-Hydroxyoctanoyl-[acyl-carrier protein]; (3R)-3-Hydroxypalmitoyl-[acyl-carrier protein]; (3R)-3-Hydroxytetradecanoyl-[acyl-carrier protein]; Dodecanoyl-[acyl-carrier protein]; Acetoacetyl-[acp]; Butyryl-[acp]; 3-Oxohexanoyl-[acp]; (3R)-3-Hydroxyhexanoyl-[acyl-carrier protein]; trans-Hex-2-enoyl-[acp]; Hexanoyl-[acp]; 3-Oxooctanoyl-[acp]; trans-Oct-2-enoyl-[acp]; Octanoyl-[acp]; 3-Oxodecanoyl-[acp]; trans-Dec-2-enoyl-[acp]; Decanoyl-[acp]; 3-Oxododecanoyl-[acp]; (3R)-3-Hydroxydodecanoyl-[acyl-carrier protein]; trans-Dodec-2-enoyl-[acp]; 3-Oxotetradecanoyl-[acp]; trans-Tetradec-2-enoyl-[acp]; Tetradecanoyl-[acp]; 3-Oxohexadecanoyl-[acp]; trans-Hexadec-2-enoyl-[acp]; Hexadecanoyl-[acp]; Octanoic acid; Tetradecanoic acid; (9Z)-Hexadecenoic acid; 3-Oxostearoyl-[acp]; (3R)-3-Hydroxyoctadecanoyl-[acyl-carrier protein]; (2E)-Octadecenoyl-[acp]; Hexadecenoyl-[acyl-carrier protein]; Long-chain acyl-[acyl-carrier protein]; n-7 Unsaturated acyl-[acyl-carrier protein]

The pathway described above: Fatty acid biosynthesis - Nitrosococcus oceani
KEGG pathway noc00061
Class: Metabolism > Lipid metabolism

## Modules complete in this genome
* beta-Oxidation, acyl-CoA synthesis (M00086)
* Fatty acid biosynthesis, initiation (M00082)
* Fatty acid biosynthesis, elongation (M00083)

## Related pathways
* Citrate cycle (TCA cycle); Fatty acid degradation; Mycolic acid biosynthesis; beta-Alanine metabolism; Glycerolipid metabolism; Glycerophospholipid metabolism; Pyruvate metabolism; Lipoic acid metabolism
